Organism: Monosiga brevicollis. Proteins placed by automatic annotation (unreviewed entries).

Sub-pathway: S-methyl-5-thio-alpha-D-ribose 1-phosphate from S-methyl-5'-thioadenosine (phosphorylase route)
Step 1 of 1: S-methyl-5'-thioadenosine phosphorylase (EC 2.4.2.28). Genes: MONBRDRAFT_14706 (A9URN8)
  S-methyl-5'-thioadenosine + phosphate = 5-(methylsulfanyl)-alpha-D-ribose 1-phosphate + adenine [RHEA:11852]

Pathway: L-methionine biosynthesis via salvage pathway (amino-acid biosynthesis) in Monosiga brevicollis.
